MapMan bin: Protein modification > glycosylation > N-linked glycosylation > dolichol-phosphate-linked oligosaccharide precursor assembly > alpha-1,3-glucosyltransferase (ALG8)
Species: Vanilla planifolia
Database: MapMan bin assignment (PLAZA 5.0)
Identifier: 18.1.1.4.10
Parent bin: Protein modification > glycosylation > N-linked glycosylation > dolichol-phosphate-linked oligosaccharide precursor assembly

Genes assigned to this bin (1):
- HPP92_001519
